Carbohydrate metabolism > nucleotide sugar biosynthesis > nucleotide rhamnose biosynthesis > UDP-L-rhamnose synthase (RHM)
Panicum hallii, MapMan bin assignment (PLAZA 5.0)

Identifier: 3.13.6.1
Parent bin: Carbohydrate metabolism > nucleotide sugar biosynthesis > nucleotide rhamnose biosynthesis

Genes assigned to this bin (4):
- Pahal.1G097800
- Pahal.1G097900
- Pahal.3G068900
- Pahal.9G512400
